Organism: Diaphorina citri. Proteins placed by automatic annotation (unreviewed entries).

Member: protein xylosyltransferase (EC 2.4.2.26). Genes: LOC103520616 (A0A1S3DKW3), LOC103521629 (A0A1S3DNF1), LOC103514013 (A0A3Q0J7F1)
  L-seryl-[protein] + UDP-alpha-D-xylose = 3-O-(beta-D-xylosyl)-L-seryl-[protein] + UDP + H(+) [RHEA:50192]

Pathway: chondroitin sulfate biosynthesis (glycan metabolism) in Diaphorina citri.
